EMBL GEMs Catelliglobosispora koreensis DSM 44566: Membrane Metabolism
Organism: Catelliglobosispora koreensis DSM 44566
12 reactions and 3 genes.
The model file names no subsystems; reactions are grouped by the subsystem or pathway that their identifiers have in BiGG, VMH, KEGG or MetaCyc, so a group may be only a fragment of its pathway.

- 3 H+ + (S)-Methylmalonyl-CoA + 2 Nicotinamide adenine dinucleotide phosphate - reduced + Arachidic acid → CO2 + Coenzyme A + H2O + 2 Nicotinamide adenine dinucleotide phosphate + Methyl behenic acid in the cytosol. FASm220, encoded by WP_020520763.1.
- 3 H+ + (S)-Methylmalonyl-CoA + 2 Nicotinamide adenine dinucleotide phosphate - reduced + Methyl behenic acid → CO2 + Coenzyme A + H2O + 2 Nicotinamide adenine dinucleotide phosphate + Dimethyl lignoceric acid in the cytosol. FASm240, encoded by WP_020520763.1.
- 3 H+ + (S)-Methylmalonyl-CoA + 2 Nicotinamide adenine dinucleotide phosphate - reduced + Dimethyl lignoceric acid → CO2 + Coenzyme A + H2O + 2 Nicotinamide adenine dinucleotide phosphate + Tri-methyl hexacosanoate in the cytosol. FASm260, encoded by WP_020520763.1.
- 3 H+ + (S)-Methylmalonyl-CoA + 2 Nicotinamide adenine dinucleotide phosphate - reduced + Tri-methyl hexacosanoate → CO2 + Coenzyme A + H2O + 2 Nicotinamide adenine dinucleotide phosphate + Tetra-methyl octacosanoate in the cytosol. FASm280, encoded by WP_020520763.1.
- 2 H+ + 2 Tetra-methyl octacosanoate + Phthiocerol A → 2 H2O + Phthiocerol dimycocerosate A (Mtb) in the cytosol. PDIMAS, encoded by WP_020523227.1.
- Acyl carrier protein + Arachidyl coenzyme A ⇌ Coenzyme A + Eicosanoyl-ACP (n-C20:0) in the cytosol. ARACHTA, no gene assigned.
- 14 H+ + 2 Malonyl-CoA + 2 (S)-Methylmalonyl-CoA + 10 Nicotinamide adenine dinucleotide phosphate - reduced + Eicosanoyl-ACP (n-C20:0) → 2 CO2 + 4 Coenzyme A + 5 H2O + 10 Nicotinamide adenine dinucleotide phosphate + Phthiocerol precursor bound ACP in the cytosol. PREPTHS, no gene assigned.
- H2O + Phthiocerol precursor bound ACP → Acyl carrier protein + H+ + Phthiocerol precursor in the cytosol. PREPHACPH, encoded by WP_020519534.1.
- Acyl carrier protein + Phthiocerol precursor bound coenzyme A ⇌ Coenzyme A + Phthiocerol precursor bound ACP in the cytosol. PREPTTA, no gene assigned.
- ATP + Coenzyme A + Phthiocerol precursor → AMP + Diphosphate + Phthiocerol precursor bound coenzyme A in the cytosol. FACOALPREPH, encoded by WP_020523227.1.
- H+ + Phthiocerol precursor → CO2 + Phthiodolone in the cytosol. PHTHDLS, no gene assigned.
- S-Adenosyl-L-methionine + Nicotinamide adenine dinucleotide phosphate - reduced + Phthiodolone → S-Adenosyl-L-homocysteine + Nicotinamide adenine dinucleotide phosphate + Phthiocerol A in the cytosol. PHTHS, no gene assigned.